Phospholipid metabolism in Rhodomicrobium vannielii ATCC 17100

Class: Lipid metabolism. Proteins placed by automatic annotation (unreviewed entries).

Member: acyl phosphate:glycerol-3-phosphate acyltransferase (EC 2.3.1.275). Genes: plsY (Rvan_2434, E3I5D6)
  an acyl phosphate + sn-glycerol 3-phosphate = a 1-acyl-sn-glycero-3-phosphate + phosphate [RHEA:34075]
Member: phosphate acyltransferase (EC 2.3.1.274). Genes: plsX (Rvan_1301, E3I5X0)
  a fatty acyl-[ACP] + phosphate = an acyl phosphate + holo-[ACP] [RHEA:42292]
